IMP biosynthesis via de novo pathway in Sphingomonas dokdonensis

Class: Purine metabolism. Proteins placed by automatic annotation (unreviewed entries).

Sub-pathway: IMP from 5-formamido-1-(5-phospho-D-ribosyl)imidazole-4-carboxamide
Step 1 of 1: IMP cyclohydrolase (EC 3.5.4.10); phosphoribosylaminoimidazolecarboxamide formyltransferase (EC 2.1.2.3). Genes: purH (SPDO_27890, A0A245ZF68)
  IMP + H2O = 5-formamido-1-(5-phospho-D-ribosyl)imidazole-4-carboxamide [RHEA:18445]
  (6R)-10-formyltetrahydrofolate + 5-amino-1-(5-phospho-beta-D-ribosyl)imidazole-4-carboxamide = 5-formamido-1-(5-phospho-D-ribosyl)imidazole-4-carboxamide + (6S)-5,6,7,8-tetrahydrofolate [RHEA:22192]

Sub-pathway: N(1)-(5-phospho-D-ribosyl)glycinamide from 5-phospho-alpha-D-ribose 1-diphosphate
Step 1 of 2: amidophosphoribosyltransferase (EC 2.4.2.14). Genes: purF (SPDO_23170, A0A245ZHV9)
  5-phospho-beta-D-ribosylamine + L-glutamate + diphosphate = 5-phospho-alpha-D-ribose 1-diphosphate + L-glutamine + H2O [RHEA:14905]

Sub-pathway: N(2)-formyl-N(1)-(5-phospho-D-ribosyl)glycinamide from N(1)-(5-phospho-D-ribosyl)glycinamide (10-formyl THF route)
Step 1 of 1: phosphoribosylglycinamide formyltransferase 1 (EC 2.1.2.2). Genes: purN (SPDO_08860, A0A245ZW78)
  N(1)-(5-phospho-beta-D-ribosyl)glycinamide + (6R)-10-formyltetrahydrofolate = N(2)-formyl-N(1)-(5-phospho-beta-D-ribosyl)glycinamide + (6S)-5,6,7,8-tetrahydrofolate + H(+) [RHEA:15053]

Sub-pathway: N(2)-formyl-N(1)-(5-phospho-D-ribosyl)glycinamide from N(1)-(5-phospho-D-ribosyl)glycinamide (formate route)
Step 1 of 1: phosphoribosylglycinamide formyltransferase 2 (EC 6.3.1.21). Genes: purT (SPDO_28760, A0A245ZE95)
  N(1)-(5-phospho-beta-D-ribosyl)glycinamide + formate + ATP = N(2)-formyl-N(1)-(5-phospho-beta-D-ribosyl)glycinamide + ADP + phosphate + H(+) [RHEA:24829]

Sub-pathway: 5-amino-1-(5-phospho-D-ribosyl)imidazole from N(2)-formyl-N(1)-(5-phospho-D-ribosyl)glycinamide
Step 1 of 2: phosphoribosylformylglycinamidine synthase (EC 6.3.5.3). Genes: purL (SPDO_05870, A0A245ZVF6), purS (SPDO_07190, A0A245ZVS9)
  N(2)-formyl-N(1)-(5-phospho-beta-D-ribosyl)glycinamide + L-glutamine + ATP + H2O = 2-formamido-N(1)-(5-O-phospho-beta-D-ribosyl)acetamidine + L-glutamate + ADP + phosphate + H(+) [RHEA:17129]
Step 1 of 2: phosphoribosylformylglycinamidine synthase (EC 6.3.5.3); glutaminase (EC 3.5.1.2). Genes: purQ (SPDO_07180, A0A245ZVQ7)
  N(2)-formyl-N(1)-(5-phospho-beta-D-ribosyl)glycinamide + L-glutamine + ATP + H2O = 2-formamido-N(1)-(5-O-phospho-beta-D-ribosyl)acetamidine + L-glutamate + ADP + phosphate + H(+) [RHEA:17129]
  L-glutamine + H2O = L-glutamate + NH4(+) [RHEA:15889]
Step 2 of 2: phosphoribosylformylglycinamidine cyclo-ligase (EC 6.3.3.1). Genes: purM (SPDO_08870, A0A245ZW76)
  2-formamido-N(1)-(5-O-phospho-beta-D-ribosyl)acetamidine + ATP = 5-amino-1-(5-phospho-beta-D-ribosyl)imidazole + ADP + phosphate + H(+) [RHEA:23032]

Sub-pathway: 5-amino-1-(5-phospho-D-ribosyl)imidazole-4-carboxylate from 5-amino-1-(5-phospho-D-ribosyl)imidazole (N5-CAIR route)
Step 1 of 2: 5-(carboxyamino)imidazole ribonucleotide synthase (EC 6.3.4.18). Genes: purK (SPDO_32160, A0A245ZD38)
  5-amino-1-(5-phospho-beta-D-ribosyl)imidazole + hydrogencarbonate + ATP = 5-carboxyamino-1-(5-phospho-D-ribosyl)imidazole + ADP + phosphate + 2 H(+) [RHEA:19317]
Step 2 of 2: 5-(carboxyamino)imidazole ribonucleotide mutase (EC 5.4.99.18). Genes: purE (SPDO_32150, A0A245ZD66)
  5-carboxyamino-1-(5-phospho-D-ribosyl)imidazole + H(+) = 5-amino-1-(5-phospho-D-ribosyl)imidazole-4-carboxylate [RHEA:13193]

Sub-pathway: 5-amino-1-(5-phospho-D-ribosyl)imidazole-4-carboxamide from 5-amino-1-(5-phospho-D-ribosyl)imidazole-4-carboxylate
Step 1 of 2: phosphoribosylaminoimidazolesuccinocarboxamide synthase (EC 6.3.2.6). Genes: purC (SPDO_07200, A0A245ZVR4)
  5-amino-1-(5-phospho-D-ribosyl)imidazole-4-carboxylate + L-aspartate + ATP = (2S)-2-[5-amino-1-(5-phospho-beta-D-ribosyl)imidazole-4-carboxamido]succinate + ADP + phosphate + 2 H(+) [RHEA:22628]
Step 2 of 2: adenylosuccinate lyase (EC 4.3.2.2). Genes: purB (SPDO_26540, A0A245ZGE5)
  (2S)-2-[5-amino-1-(5-phospho-beta-D-ribosyl)imidazole-4-carboxamido]succinate = 5-amino-1-(5-phospho-beta-D-ribosyl)imidazole-4-carboxamide + fumarate [RHEA:23920]
  N(6)-(1,2-dicarboxyethyl)-AMP = fumarate + AMP [RHEA:16853]

Sub-pathway: formate from 10-formyl-5,6,7,8-tetrahydrofolate
Step 1 of 1: formyltetrahydrofolate deformylase (EC 3.5.1.10). Genes: purU (SPDO_03000, A0A245ZUJ8)
  (6R)-10-formyltetrahydrofolate + H2O = (6S)-5,6,7,8-tetrahydrofolate + formate + H(+) [RHEA:19833]

Not placed at a step:
Other members. Genes: purD (SPDO_30880, A0A245ZDD8)
